MapMan bin: Coenzyme metabolism > prenylquinone biosynthesis > ubiquinone biosynthesis > hexaprenyldihydroxybenzoate O-methyltransferase (COQ3)
Species: Lolium perenne
Database: MapMan bin assignment (PLAZA 5.0)
Identifier: 7.8.3.2
Parent bin: Coenzyme metabolism > prenylquinone biosynthesis > ubiquinone biosynthesis

Genes assigned to this bin (2):
- V3.Lp_chr7_0.1G11606
- V3.Lp_chr7_0.1G992
